Sulfur metabolism in Crassostrea virginica

Class: Energy metabolism. Proteins placed by automatic annotation (unreviewed entries).

Other members. Genes: LOC111126384 (A0A8B8DI88)
